A KEGG organism pathway
Organism: Glutamicibacter arilaitensis (Prokaryotes > Bacteria > Actinomycetota > Glutamicibacter)
Genes are placed on KEGG's reference pathway by orthology. The organism may not use every step.

## Genes
AARI_18200: putative ribonuclease [K08300; EC 3.1.26.12]
eno (AARI_07390): enolase [K01689; EC 4.2.1.11]
pnp (AARI_10660): polyribonucleotide nucleotidyltransferase [K00962; EC 2.7.7.8]
AARI_23990: putative ATP-dependent RNA helicase [K05592; EC 5.6.2.7]
AARI_05100: putative ATP-dependent DNA helicase [K03654; EC 5.6.2.4]
rho (AARI_12620): transcription termination factor Rho [K03628]
AARI_10810: putative RNA-metabolising metallo-beta-lactamase [K12574; EC 3.1.-.-]
dnaK (AARI_25330): chaperone protein DnaK [K04043]
groEL (AARI_05520): chaperonin GroEL [K04077; EC 5.6.1.7]
groEL (AARI_22630): chaperonin GroEL [K04077; EC 5.6.1.7]
ppk (AARI_23820): polyphosphate kinase [K00937; EC 2.7.4.1]
AARI_11390: polyphosphate kinase domain-containing protein [K22468; EC 2.7.4.34]
AARI_34230: putative tRNA adenylyltransferase [K00974; EC 2.7.7.72, 3.1.3.-, 3.1.4.-]

This pathway is RNA degradation - Glutamicibacter arilaitensis.
KEGG pathway aai03018
Class: Genetic Information Processing > Folding, sorting and degradation
